Organism: Mus musculus (translated from human by orthology)
Evidence: text mining, prediction, high-throughput screens or automatic expansion of pathway diagrams; not curated as such by hand

Text-mined or predicted regulation:
1. App (Amyloid-beta precursor protein) acts on [this gene product] [REACH; PMID 11640947, 25502341]
2. Ada (Adenosine deaminase) acts on [this gene product] [REACH; PMID 26398439]
3. Ano7 (Anoctamin-7) acts on [this gene product] [Sparser; PMID 26011939]
4. Cdc25a (M-phase inducer phosphatase 1) acts on [this gene product] [REACH; PMID 28607169]
5. Cyld (Ubiquitin carboxyl-terminal hydrolase CYLD) acts on [this gene product] [Sparser; PMID 21593195]
6. Gnl1 (Guanine nucleotide-binding protein-like 1) acts on [this gene product] [REACH; PMID 30061673]
7. Gnl3l (Guanine nucleotide-binding protein-like 3-like protein) acts on [this gene product] [REACH; PMID 26274615]
8. Gsk3b (Glycogen synthase kinase-3 beta) acts on [this gene product] [NetworKIN; PMID 17570479]
9. Hgf (Hepatocyte growth factor) acts on [this gene product] [BEL-Large-Corpus; PMID 17667909]
10. Ifng (Interferon gamma) acts on [this gene product] [REACH; PMID 27862183]
11. Il1rl1 (Interleukin-1 receptor-like 1) acts on [this gene product] [REACH; PMID 29226265]
12. Kdm6b (Lysine-specific demethylase 6B) acts on [this gene product] [REACH; PMID 27514027]
13. Lep (Leptin) acts on [this gene product] [REACH, Sparser; PMID 19775291]
14. Lrp1 acts on [this gene product] [REACH; PMID 26634655]
15. Map2k1 (Dual specificity mitogen-activated protein kinase kinase 1) acts on [this gene product] [REACH; PMID 15547725]
16. Nf2 (Merlin) acts on [this gene product] [REACH; PMID 21490307]
17. Rps20 (Small ribosomal subunit protein uS10) acts on [this gene product] [REACH; PMID 30061673]
18. Runx1 acts on [this gene product] [REACH; PMID 30300583]
19. Runx1t1 (Protein CBFA2T1) acts on [this gene product] [REACH; PMID 30300583]
20. Slurp1 (Secreted Ly-6/uPAR-related protein 1) acts on [this gene product] [Sparser; PMID 21504794]
21. Ssbp1 acts on [this gene product] [REACH; PMID 33516252]
22. Tor1a (Torsin-1A) acts on [this gene product] [REACH; PMID 24361483]
23. Umps (Uridine 5'-monophosphate synthase) acts on [this gene product] [REACH; PMID 19789308]
24. E2f3 induces transcription of [this gene product] [ExTRI; PMID 16449662, 19015245, 24287699, 9711036]
25. Mybl2 (Myb-related protein B) induces transcription of [this gene product] [ExTRI; PMID 11500496, 14506250, 8112300, 8632901]
26. Tbp (TATA-box-binding protein) induces transcription of [this gene product] [ExTRI; PMID 10197586, 9242374, 9400991]
27. Arid4a (AT-rich interactive domain-containing protein 4A) represses transcription of [this gene product] [ExTRI, GEREDB; PMID 10496363, 21148318]
28. Ctcf (Transcriptional repressor CTCF) induces transcription of [this gene product] [ExTRI, PAZAR, DoRothEA confidence D; PMID 17363576, 21663659]
29. Hbp1 induces transcription of [this gene product] [ExTRI; PMID 16966377, 18031610]
30. Hinfp (Histone H4 transcription factor) induces transcription of [this gene product] [ExTRI; PMID 14752047, 15541338]
31. Pax6 (Paired box protein Pax-6) induces transcription of [this gene product] [ExTRI; PMID 15558475, 23622063]
32. Spi1 (Transcription factor PU.1) induces transcription of [this gene product] [ENCODE-proximal, ExTRI; PMID 12588990, 14559995]
33. Zbtb7a (Zinc finger and BTB domain-containing protein 7A) represses transcription of [this gene product] [ExTRI, GEREDB; PMID 18801742, 23727861]
34. Ahr induces transcription of [this gene product] [ExTRI; PMID 10644764]
35. Bcl3 (B-cell lymphoma 3 protein homolog) induces transcription of [this gene product] [ExTRI; PMID 8649843]
36. Cebpb (CCAAT/enhancer-binding protein beta) induces transcription of [this gene product] [ExTRI; PMID 16687924]
37. Cebpd (CCAAT/enhancer-binding protein delta) induces transcription of [this gene product] [ExTRI; PMID 20971808]
38. Cxxc1 (CXXC-type zinc finger protein 1) induces transcription of [this gene product] [ExTRI; PMID 21663659]
39. Ddit3 (DDIT3 upstream open reading frame protein) induces transcription of [this gene product] [ExTRI; PMID 20971808]
40. Ddit3 (DNA damage-inducible transcript 3 protein) induces transcription of [this gene product] [ExTRI; PMID 20971808]
41. Dnmt3a (DNA (cytosine-5)-methyltransferase 3A) induces transcription of [this gene product] [ExTRI; PMID 22733537]
42. Elf1 (ETS-related transcription factor Elf-1) induces transcription of [this gene product] [ExTRI; PMID 8493578]
43. Fli1 (Friend leukemia integration 1 transcription factor) induces transcription of [this gene product] [ExTRI; PMID 10330185]
44. Grhl3 (Grainyhead-like protein 3 homolog) induces transcription of [this gene product] [ExTRI; PMID 16581787]
45. Gtf2ird1 (General transcription factor II-I repeat domain-containing protein 1) induces transcription of [this gene product] [ExTRI; PMID 10642537]
46. Hes1 (Transcription factor HES-1) induces transcription of [this gene product] [ExTRI; PMID 16753023]
47. Hmga1 (High mobility group protein HMG-I/HMG-Y) induces transcription of [this gene product] [ExTRI; PMID 17877762]
48. Hr induces transcription of [this gene product] [ExTRI; PMID 11268000]
49. Id2 (DNA-binding protein inhibitor ID-2) induces transcription of [this gene product] [ExTRI; PMID 21900881]
50. Jarid2 (Protein Jumonji) induces transcription of [this gene product] [ExTRI; PMID 15870077]
51. Mbd2 (Methyl-CpG-binding domain protein 2) induces transcription of [this gene product] [ExTRI; PMID 15541338]
52. Ncor1 induces transcription of [this gene product] [ExTRI; PMID 12466959]
53. Nfkb1 (Nuclear factor NF-kappa-B p105 subunit) induces transcription of [this gene product] [ExTRI; PMID 8798717]
54. Nr4a1 (Nuclear receptor subfamily 4 group A member 1) induces transcription of [this gene product] [ExTRI; PMID 15701640]
55. Pax8 (Paired box protein Pax-8) induces transcription of [this gene product] [ExTRI; PMID 21602887]
56. Pdx1 (Pancreas/duodenum homeobox protein 1) induces transcription of [this gene product] [ExTRI; PMID 21399612]
57. Pgr (Progesterone receptor) induces transcription of [this gene product] [GEREDB; PMID 8640761]
58. Pou3f2 (POU domain, class 3, transcription factor 2) induces transcription of [this gene product] [ExTRI; PMID 17163992]
59. Rara (Retinoic acid receptor alpha) induces transcription of [this gene product] [ExTRI; PMID 11583987]
60. Smad6 (SMAD family member 6) represses transcription of [this gene product] [GEREDB; PMID 12464389]
61. Son (Protein SON) induces transcription of [this gene product] [ExTRI; PMID 20876580]
62. Sp3 (Transcription factor Sp3) induces transcription of [this gene product] [ExTRI; PMID 9242631]
63. Stat1 induces transcription of [this gene product] [ExTRI, PAZAR, DoRothEA confidence D; PMID 15055356]
64. Stat5a (Signal transducer and activator of transcription 5A) induces transcription of [this gene product] [ExTRI; PMID 9766506]
65. Stat5b (Signal transducer and activator of transcription 5B) induces transcription of [this gene product] [ExTRI; PMID 15055356]
66. Tbx15 (T-box transcription factor TBX15) induces transcription of [this gene product] [ExTRI; PMID 18596044]
67. Thra (Thyroid hormone receptor alpha) induces transcription of [this gene product] [ExTRI; PMID 12668276]
68. Thrb (Thyroid hormone receptor beta) induces transcription of [this gene product] [ExTRI; PMID 22957312]
69. Vsx2 (Visual system homeobox 2) induces transcription of [this gene product] [ExTRI; PMID 15647262]
70. Wt1 induces transcription of [this gene product] [ExTRI; PMID 12444079]
71. Zbtb17 (Zinc finger and BTB domain-containing protein 17) induces transcription of [this gene product] [ExTRI; PMID 22099967]
72. Zbtb33 (Transcriptional regulator Kaiso) induces transcription of [this gene product] [ExTRI; PMID 17363576]
73. Transcription factors without a cited paper, each regulates transcription of [this gene product]: Atf1 [ARACNe-GTEx, RegNetwork, TRED, DoRothEA confidence D]; Ets1, Foxa1, Runx1, Znf263 [PAZAR, DoRothEA confidence D]; Hnf4a [HOCOMOCO, PAZAR, DoRothEA confidence C]
74. Phosphorylation at Ser243 by Cdkn1a [REACH; PMID 17556661]; Gsk3b [KEA; PMID 17570479]
75. Phosphorylation at Thr246 by Cdkn1a [REACH; PMID 17556661]; Gsk3b [KEA; PMID 17570479]
76. Phosphorylation at Thr350 by Cdk6 [REACH; PMID 27507850]
77. Phosphorylation at Thr367 by Mapk14 [KEA; PMID 17570479]; Gsk3b [KEA; PMID 17570479]
78. Phosphorylation at Thr594 by Cdk6 [REACH; PMID 29408328]
79. Phosphorylation at Ser601 by Cdk6 [REACH, Sparser; PMID 15081408, 27811360]; [this gene product] [REACH, Sparser; PMID 12895470, 28211617]; Cdk5 [REACH, Sparser; PMID 21504794]; Ssbp1 [REACH; PMID 33516252]
80. Phosphorylation at Ser605 by Ccne2 [Sparser; PMID 19638577]; Hgf [BEL-Large-Corpus; PMID 17667909]
81. Phosphorylation at Ser773 by Cdk2 [REACH, Sparser; PMID 15530855, 24466208, 27862183, 29330290]; Cdk16 [REACH; PMID 29112787]; Cdkn1a [REACH; PMID 21430070]; Cdkn2b [REACH; PMID 28892048]; Hgf [BEL-Large-Corpus; PMID 17667909]; Ppp1r10 [REACH; PMID 25483096]; Prkcb [REACH, Sparser; PMID 29088742]; Tor1a [REACH; PMID 24361483]; Tgm2 [REACH, RLIMS-P; PMID 17478427]; Skp2 [REACH; PMID 28176922]; Map2k1 [REACH; PMID 15547725]; Gnl3l [REACH; PMID 26274615]; Runx1t1 [REACH; PMID 30300583]; Runx1 [REACH; PMID 30300583]; [this gene product] [REACH; PMID 30061673]; Gnl1 [REACH; PMID 30061673]; Rps20 [REACH; PMID 30061673]; Cyld [Sparser; PMID 21593195]; Ano7 [Sparser; PMID 26011939]
82. Phosphorylation at Ser788 by Umps [REACH; PMID 19789308]; Map2k1 [REACH; PMID 15547725]; App [REACH; PMID 11640947]; Ifng [REACH; PMID 27862183]; Ada [REACH; PMID 26398439]; Lep [REACH, Sparser; PMID 19775291]; Cdc25a [REACH; PMID 28607169]; Slurp1 [Sparser; PMID 21504794]; Cdk7 [REACH]
83. Phosphorylation at Ser800 by Mapk14 [KEA; PMID 17570479]; Umps [REACH; PMID 19789308]; Mdm2 [REACH; PMID 28615518]; Cdkn2b [REACH; PMID 17475325]; Smyd2 [REACH; PMID 22787429]; Ssbp1 [REACH; PMID 33516252]; Il1rl1 [REACH; PMID 29226265]; Gsk3b [KEA; PMID 17570479]
84. Phosphorylation at Ser804 by Mapk14 [KEA; PMID 17570479]; Umps [REACH; PMID 19789308]; Mdm2 [REACH; PMID 28615518]; Cdkn2b [REACH; PMID 17475325]; Smyd2 [REACH; PMID 22787429]; Il1rl1 [REACH; PMID 29226265]; App [REACH; PMID 25502341]; Nf2 [REACH; PMID 21490307]; Kdm6b [REACH; PMID 27514027]; Lrp1 [REACH; PMID 26634655]
85. Phosphorylation at Thr814 by Cdk4 [REACH; PMID 21880723]; Ccnd2 [REACH; PMID 30300583]; Runx1t1 [REACH; PMID 30300583]; Runx1 [REACH; PMID 30300583]
86. Phosphorylation at Thr819 by Ccna2 [RLIMS-P; PMID 9139732]

Target: Rb1
Identifier: P13405
Protein name: Retinoblastoma-associated protein